MapMan bin: Phytohormone action > abscisic acid > perception and signalling
Species: Magnolia biondii
Database: MapMan bin assignment (PLAZA 5.0)
Identifier: 11.1.2
Parent bin: Phytohormone action > abscisic acid
Child terms with annotated genes: Phytohormone action > abscisic acid > perception and signalling > receptor activities (9); Phytohormone action > abscisic acid > perception and signalling > signal transducer (AIP2) (1); Phytohormone action > abscisic acid > perception and signalling > signal transducer (RHA2) (3); Phytohormone action > abscisic acid > perception and signalling > signal transducer (SDIR1) (1); Phytohormone action > abscisic acid > perception and signalling > perception modulator (ABAR) (1)

Phytohormone action > abscisic acid > perception and signalling > receptor activities (9):
MBI06_g05045_MAGBIO, MBI15_g15667_MAGBIO, MBI17_g45764_MAGBIO, MBI06_g47796_MAGBIO, MBI03_g11328_MAGBIO, MBI04_g22927_MAGBIO, MBI04_g12218_MAGBIO, MBI01_g02260_MAGBIO, MBI07_g09573_MAGBIO

Phytohormone action > abscisic acid > perception and signalling > signal transducer (AIP2) (1):
- MBI13_g01682_MAGBIO

Phytohormone action > abscisic acid > perception and signalling > signal transducer (RHA2) (3):
MBI10_g36210_MAGBIO, MBI10_g36214_MAGBIO, MBI16_g25621_MAGBIO

Phytohormone action > abscisic acid > perception and signalling > signal transducer (SDIR1) (1):
MBI05_g29687_MAGBIO

Phytohormone action > abscisic acid > perception and signalling > perception modulator (ABAR) (1):
MBI17_g13973_MAGBIO
